# Biosynthesis of unsaturated fatty acids - Patiria miniata (bat star)
KEGG pathway pmin01040
Organism: Patiria miniata (bat star) (Eukaryotes > Animals > other Deuterostomes > Echinoderms)
Projected from a reference pathway through KEGG orthologs, so not all of it need apply to this organism.
Only part of this genome's gene assignments is listed here.
Class: Metabolism > Lipid metabolism

## Reactions
  Palmitoyl-CoA => Hexadecanoic acid. Palmitoyl-CoA + H2O <=> CoA + Hexadecanoic acid (R01274, EC 3.1.2.2). Catalysed by acyl-coenzyme A thioesterase 7: 119732107.
  Oleoyl-CoA => (9Z)-Octadecenoic acid. Oleoyl-CoA + H2O <=> CoA + (9Z)-Octadecenoic acid (R08176, EC 3.1.2.2). Catalysed by acyl-coenzyme A thioesterase 7: 119732107.
  gamma-Linolenoyl-CoA => (6Z,9Z,12Z)-Octadecatrienoic acid. gamma-Linolenoyl-CoA + H2O <=> CoA + (6Z,9Z,12Z)-Octadecatrienoic acid (R08181, EC 3.1.2.2). Catalysed by acyl-coenzyme A thioesterase 7: 119732107.
  Linoleoyl-CoA => Linoleate. Linoleoyl-CoA + H2O <=> CoA + Linoleate (R08177, EC 3.1.2.2). Catalysed by acyl-coenzyme A thioesterase 7: 119732107.
  (9Z,12Z,15Z)-Octadecatrienoyl-CoA => (9Z,12Z,15Z)-Octadecatrienoic acid. (9Z,12Z,15Z)-Octadecatrienoyl-CoA + H2O <=> CoA + (9Z,12Z,15Z)-Octadecatrienoic acid (R08178, EC 3.1.2.2). Catalysed by acyl-coenzyme A thioesterase 7: 119732107.
  Stearoyl-CoA => Octadecanoic acid. Stearoyl-CoA + H2O <=> CoA + Octadecanoic acid (R08174, EC 3.1.2.2). Catalysed by acyl-coenzyme A thioesterase 7: 119732107.
